Pathway: Two-component system - Aeribacillus pallidus
KEGG pathway apak02020
Organism: Aeribacillus pallidus (Prokaryotes > Bacteria > Bacilli > Aeribacillus)
Projected from a reference pathway through KEGG orthologs, so not all of it need apply to this organism.
Only part of this genome's gene assignments is listed here.
Class: Environmental Information Processing > Signal transduction

Two-component signal transduction systems enable bacteria to sense, respond, and adapt to changes in their environment or in their intracellular state. Each two-component system consists of a sensor protein-histidine kinase (HK) and a response regulator (RR). In the prototypical two-component pathway, the sensor HK phosphorylates its own conserved His residue in response to a signal(s) in the environment. Subsequently, the phosphoryl group of HK is transferred onto a specific Asp residue on the RR. The activated RR can then effect changes in cellular physiology, often by regulating gene expression. Two-component pathways thus often enable cells to sense and respond to stimuli by inducing changes in transcription.

## Interactions and regulation (reference wiring, genes placed by orthology)
- Orthophosphate is linked to AP3564_19350 [phoR] (relation type not given).
- AP3564_07645 [degS] activates AP3564_07650 [degU] by phosphorylation.
- Bacitracin/Ramoplanin A2/Vancomycin is linked to AP3564_14900 [liaS] (relation type not given).
- Oxygen is linked to AP3564_17390 [resE] (relation type not given).
- Bacitracin is linked to AP3564_04465 [bceS] (relation type not given).
- The complex of AP3564_16095 [cheA] + AP3564_01210 [mcp]/AP3564_11845 [mcp]/AP3564_14915 [mcp] activates AP3564_16100 [cheB] by phosphorylation.
- AP3564_16100 [cheB] inhibits AP3564_01210 [mcp]/AP3564_11845 [mcp]/AP3564_14915 [mcp] by demethylation.
- AP3564_17185 [cheR] activates AP3564_01210 [mcp]/AP3564_11845 [mcp]/AP3564_14915 [mcp] by methylation.
- Succinate/Fumarate is linked to AP3564_07515 [dctS] (relation type not given).
- L-Glutamine is linked to AP3564_04495 [glnK] (relation type not given).

## Genes
- AP3564_19400: NAD-dependent malic enzyme [K00027; EC 1.1.1.38]
- AP3564_11015: cytochrome ubiquinol oxidase subunit I [K00425; EC 7.1.1.7]
- AP3564_11010: cytochrome D ubiquinol oxidase subunit II [K00426; EC 7.1.1.7]
- AP3564_17185: chemotaxis protein CheR [K00575; EC 2.1.1.80]
- AP3564_02815: acetyl-CoA acetyltransferase [K00626; EC 2.3.1.9]
- AP3564_08125: acetyl-CoA acetyltransferase [K00626; EC 2.3.1.9]
- AP3564_02255: glutaminase A [K01425; EC 3.5.1.2]
- AP3564_07555: UDP-N-acetylglucosamine 2-epimerase [K01791; EC 5.1.3.14]
- AP3564_07745: UDP-N-acetyl-D-glucosamine 2-epimerase, UDP-hydrolysing [K01791; EC 5.1.3.14]
- AP3564_15765: type I glutamate--ammonia ligase [K01915; EC 6.3.1.2]
- AP3564_16880: heme A synthase [K02259; EC 1.17.99.9]
- AP3564_04865: chromosomal replication initiation protein DnaA [K02313]
- AP3564_16075: RNA polymerase subunit sigma [K02405]
- AP3564_07715: flagellin [K02406]
- AP3564_03730: UDP-N-acetyl-D-mannosamine dehydrogenase [K02472; EC 1.1.1.336]
- AP3564_07560: UDP-N-acetyl-D-mannosamine dehydrogenase [K02472; EC 1.1.1.336]
- AP3564_11870: PAS domain-containing sensor histidine kinase [K02491; EC 2.7.13.3]
- AP3564_01210: hypothetical protein [K03406]
- AP3564_11845: hypothetical protein [K03406]
- AP3564_14915: chemotaxis protein [K03406]
- AP3564_16095: chemotaxis protein CheA [K03407; EC 2.7.13.3]
- AP3564_16100: chemotaxis response regulator protein-glutamate methylesterase [K03412; EC 3.1.1.61, 3.5.1.44]
- AP3564_02265: hypothetical protein [K04771; EC 3.4.21.107]
- AP3564_12205: hydroxyisourate hydrolase [K07127; EC 3.5.2.17]
- AP3564_12970: peptidase M15 [K07260; EC 3.4.17.14]
- AP3564_19350: PAS domain-containing sensor histidine kinase [K07636; EC 2.7.13.3]
- AP3564_17390: PAS domain-containing sensor histidine kinase [K07651; EC 2.7.13.3]
- AP3564_04730: cell wall metabolism sensor histidine kinase WalK [K07652; EC 2.7.13.3]
- AP3564_09205: hypothetical protein [K07680; EC 2.7.13.3]
- AP3564_07650: DNA-binding response regulator [K07692]
- AP3564_13460: histidine kinase [K07704; EC 2.7.13.3]
- AP3564_04495: ATP-binding protein [K07717; EC 2.7.13.3]
- AP3564_06375: hypothetical protein [K07718; EC 2.7.13.3]
- AP3564_07645: histidine kinase [K07777; EC 2.7.13.3]
- AP3564_13635: sensor histidine kinase [K07778; EC 2.7.13.3]
- AP3564_15595: transporter [K07793]
- AP3564_13630: fatty acid desaturase [K10255; EC 1.14.19.23, 1.14.19.45]
- AP3564_07525: glutamate/aspartate:proton symporter GltP [K11103]
- AP3564_14900: two-component sensor histidine kinase [K11617; EC 2.7.13.3]
- AP3564_14890: modulator protein [K11620]
- AP3564_14895: cell wall-active antibiotics response protein [K11622]
- AP3564_04465: histidine kinase [K11629; EC 2.7.13.3]
- AP3564_07515: histidine kinase [K11691; EC 2.7.13.3]
- AP3564_11680: hypothetical protein [K13532; EC 2.7.13.3]
- AP3564_11640: PAS domain-containing sensor histidine kinase [K13533; EC 2.7.13.3]
- AP3564_14490: histidine kinase [K20487; EC 2.7.13.3]
- AP3564_01525: protein tyrosine phosphatase [K25307; EC 3.1.3.48]
